Phytohormone action > auxin > transport > polar auxin transport > auxin transporter (PIN)
Lotus japonicus, MapMan bin assignment (PLAZA 5.0)

Identifier: 11.2.4.1.1
Parent bin: Phytohormone action > auxin > transport > polar auxin transport

Genes assigned to this bin (10):
- Lj1g0017782
- Lj1g0025888
- Lj1g0025889
- Lj1g0027064
- Lj2g0006039
- Lj2g0010120
- Lj2g0013882
- Lj4g0009659
- Lj4g0026030
- Lj4g0026611
